A KEGG organism pathway
Organism: Drosophila hydei (Eukaryotes > Animals > Insects > Diptera)
Derived from the reference map by orthology, which does not show that the pathway is active here.

Reaction sequence 1
Step 1: Pyruvate + Thiamin diphosphate => 2-(alpha-Hydroxyethyl)thiamine diphosphate. Pyruvate + Thiamin diphosphate <=> 2-(alpha-Hydroxyethyl)thiamine diphosphate + CO2 (R00014, EC 1.2.4.1). Catalysed by pyruvate dehydrogenase E1 component subunit alpha: 111595442, Pdha (111601818), 111601820; pyruvate dehydrogenase E1 component subunit beta: Pdhb (111598294).
Step 2: 2-(alpha-Hydroxyethyl)thiamine diphosphate + Enzyme N6-(lipoyl)lysine <=> [Dihydrolipoyllysine-residue acetyltransferase] S-acetyldihydrolipoyllysine + Thiamin diphosphate (R03270, EC 1.2.4.1). Catalysed by pyruvate dehydrogenase E1 component subunit alpha: 111595442, Pdha, 111601820; pyruvate dehydrogenase E1 component subunit beta: Pdhb.
Step 3: [Dihydrolipoyllysine-residue acetyltransferase] S-acetyldihydrolipoyllysine => Acetyl-CoA + Enzyme N6-(dihydrolipoyl)lysine. Acetyl-CoA + Enzyme N6-(dihydrolipoyl)lysine <=> CoA + [Dihydrolipoyllysine-residue acetyltransferase] S-acetyldihydrolipoyllysine (R02569, EC 2.3.1.12). Catalysed by pyruvate dehydrogenase E2 component (dihydrolipoyllysine-residue acetyltransferase): muc (111600716).
Alternative to steps 1-3: Pyruvate => Acetyl-CoA. Pyruvate + CoA + NAD+ <=> Acetyl-CoA + CO2 + NADH + H+ (R00209, EC 1.2.1.104). Catalysed by pyruvate dehydrogenase E1 component subunit alpha: 111595442, Pdha, 111601820; pyruvate dehydrogenase E1 component subunit beta: Pdhb; dihydrolipoyl dehydrogenase: 111603311; pyruvate dehydrogenase E2 component (dihydrolipoyllysine-residue acetyltransferase): muc.
Step 4: Enzyme N6-(dihydrolipoyl)lysine <=> Enzyme N6-(lipoyl)lysine. Enzyme N6-(dihydrolipoyl)lysine + NAD+ <=> Enzyme N6-(lipoyl)lysine + NADH + H+ (R07618, EC 1.8.1.4). Catalysed by dihydrolipoyl dehydrogenase: 111603311.

Reaction sequence 2
Step 1: Glycine + Lipoylprotein <=> [Protein]-S8-aminomethyldihydrolipoyllysine + CO2 (R03425, EC 1.4.4.2). Catalysed by glycine cleavage system P protein (glycine dehydrogenase): 111601752.
Step 2: [Protein]-S8-aminomethyldihydrolipoyllysine + Tetrahydrofolate <=> Dihydrolipoylprotein + 5,10-Methylenetetrahydrofolate + Ammonia (R04125, EC 2.1.2.10). Catalysed by glycine cleavage system T protein (aminomethyltransferase): 111600943.
Step 3: Dihydrolipoylprotein <=> Lipoylprotein. Dihydrolipoylprotein + NAD+ <=> Lipoylprotein + NADH + H+ (R03815, EC 1.8.1.4). Catalysed by dihydrolipoyl dehydrogenase: 111603311.
Step 4: From the substrate of step 2: Glycine + Tetrahydrofolate => Ammonia + 5,10-Methylenetetrahydrofolate. Glycine + Tetrahydrofolate + NAD+ <=> 5,10-Methylenetetrahydrofolate + Ammonia + CO2 + NADH + H+ (R01221, EC 1.4.1.27). Catalysed by glycine cleavage system P protein (glycine dehydrogenase): 111601752; dihydrolipoyl dehydrogenase: 111603311; glycine cleavage system T protein (aminomethyltransferase): 111600943; glycine cleavage system H protein: ppl (111594358).

Reaction sequence 3
Step 1: Octanoyl-[acp] => [Glycine cleavage system H]-N6-octanoyl-L-lysine. Octanoyl-[acp] + Glycine cleavage system H <=> [Glycine cleavage system H]-N6-octanoyl-L-lysine + Acyl-carrier protein (R12428, EC 2.3.1.181). Catalysed by lipoyl(octanoyl) transferase 2: Lipt2 (111605483).
Step 2: [Glycine cleavage system H]-N6-octanoyl-L-lysine => Dihydrolipoylprotein. [Glycine cleavage system H]-N6-octanoyl-L-lysine + [Fe-S] cluster scaffold protein carrying a [4Fe-4S]2+ cluster + 2 S-Adenosyl-L-methionine + 2 Reduced [2Fe-2S] ferredoxin + 8 H+ <=> Dihydrolipoylprotein + [Fe-S] cluster scaffold protein + 2 Hydrogen sulfide + 4 Fe2+ + 2 L-Methionine + 2 5'-Deoxyadenosine + 2 Oxidized [2Fe-2S] ferredoxin (R12424, EC 2.8.1.8). Catalysed by lipoyl synthase: Las (111591861).
Step 3: Dihydrolipoylprotein => Enzyme N6-(dihydrolipoyl)lysine. Dihydrolipoylprotein + Lipoyl-carrier protein E2 <=> Glycine cleavage system H + Enzyme N6-(dihydrolipoyl)lysine (R12432, EC 2.3.1.204). Catalysed by lipoyltransferase 1: Lipt1 (111597970).

Reaction sequence 4
Step 1: Octanoyl-[acp] => [Lipoyl-carrier protein E2]-N6-octanoyl-L-lysine. Octanoyl-[acp] + Lipoyl-carrier protein E2 <=> [Lipoyl-carrier protein E2]-N6-octanoyl-L-lysine + Acyl-carrier protein (R12427, EC 2.3.1.181). Catalysed by lipoyltransferase 1: Lipt1.
Step 2: [Lipoyl-carrier protein E2]-N6-octanoyl-L-lysine => Enzyme N6-(dihydrolipoyl)lysine. [Lipoyl-carrier protein E2]-N6-octanoyl-L-lysine + [Fe-S] cluster scaffold protein carrying a [4Fe-4S]2+ cluster + 2 S-Adenosyl-L-methionine + 2 Reduced [2Fe-2S] ferredoxin + 8 H+ <=> Enzyme N6-(dihydrolipoyl)lysine + [Fe-S] cluster scaffold protein + 2 Hydrogen sulfide + 4 Fe2+ + 2 L-Methionine + 2 5'-Deoxyadenosine + 2 Oxidized [2Fe-2S] ferredoxin (R12423, EC 2.8.1.8). Catalysed by lipoyl synthase: Las.
Step 3: From the substrate of step 1: Octanoyl-[acp] => [Glycine cleavage system H]-N6-octanoyl-L-lysine. Reaction R12428 (Lipt2), as in step 1 of reaction sequence 3.
Step 4: [Glycine cleavage system H]-N6-octanoyl-L-lysine => Dihydrolipoylprotein. Reaction R12424 (Las), as in step 2 of reaction sequence 3.

Further reactions
Links Enzyme N6-(dihydrolipoyl)lysine + 2-Methylpropanoyl-CoA and [Dihydrolipoyllysine-residue (2-methylpropanoyl)transferase] S-(2-methylpropanoyl)dihydrolipoyllysine. 2-Methylpropanoyl-CoA + Enzyme N6-(dihydrolipoyl)lysine <=> CoA + [Dihydrolipoyllysine-residue (2-methylpropanoyl)transferase] S-(2-methylpropanoyl)dihydrolipoyllysine (R02662, EC 2.3.1.168). Catalysed by 2-oxoisovalerate dehydrogenase E2 component (dihydrolipoyl transacylase): Dbct (111598129).
Links Enzyme N6-(dihydrolipoyl)lysine + (S)-2-Methylbutanoyl-CoA and [Dihydrolipoyllysine-residue (2-methylpropanoyl)transferase] S-(2-methylbutanoyl)dihydrolipoyllysine. (S)-2-Methylbutanoyl-CoA + Enzyme N6-(dihydrolipoyl)lysine <=> CoA + [Dihydrolipoyllysine-residue (2-methylpropanoyl)transferase] S-(2-methylbutanoyl)dihydrolipoyllysine (R03174, EC 2.3.1.168). Catalysed by 2-oxoisovalerate dehydrogenase E2 component (dihydrolipoyl transacylase): Dbct.
Links Enzyme N6-(dihydrolipoyl)lysine + 3-Methylbutanoyl-CoA and [Dihydrolipoyllysine-residue (2-methylpropanoyl)transferase] S-(3-methylbutanoyl)dihydrolipoyllysine. 3-Methylbutanoyl-CoA + Enzyme N6-(dihydrolipoyl)lysine <=> CoA + [Dihydrolipoyllysine-residue (2-methylpropanoyl)transferase] S-(3-methylbutanoyl)dihydrolipoyllysine (R04097, EC 2.3.1.168). Catalysed by 2-oxoisovalerate dehydrogenase E2 component (dihydrolipoyl transacylase): Dbct.
2-Oxoglutarate + Thiamin diphosphate => 3-Carboxy-1-hydroxypropyl-ThPP. 2-Oxoglutarate + Thiamin diphosphate <=> 3-Carboxy-1-hydroxypropyl-ThPP + CO2 (R00621, EC 1.2.4.2). Catalysed by 2-oxoglutarate dehydrogenase E1 component: 111602885, Nc73EF (111603693).
3-Carboxy-1-hydroxypropyl-ThPP + Enzyme N6-(lipoyl)lysine <=> [Dihydrolipoyllysine-residue succinyltransferase] S-succinyldihydrolipoyllysine + Thiamin diphosphate (R03316, EC 1.2.4.2). Catalysed by 2-oxoglutarate dehydrogenase E1 component: 111602885, Nc73EF.
Links Thiamin diphosphate + 3-Methyl-2-oxobutanoic acid and 2-Methyl-1-hydroxypropyl-ThPP. 3-Methyl-2-oxobutanoic acid + Thiamin diphosphate <=> 2-Methyl-1-hydroxypropyl-ThPP + CO2 (R07599, EC 1.2.4.4). Catalysed by 2-oxoisovalerate dehydrogenase E1 component subunit alpha: BckdhA (111603403); 2-oxoisovalerate dehydrogenase E1 component subunit beta: BckdhB (111594685).
Links 2-Methyl-1-hydroxypropyl-ThPP + Enzyme N6-(lipoyl)lysine and Thiamin diphosphate + [Dihydrolipoyllysine-residue (2-methylpropanoyl)transferase] S-(2-methylpropanoyl)dihydrolipoyllysine. 2-Methyl-1-hydroxypropyl-ThPP + Enzyme N6-(lipoyl)lysine <=> [Dihydrolipoyllysine-residue (2-methylpropanoyl)transferase] S-(2-methylpropanoyl)dihydrolipoyllysine + Thiamin diphosphate (R07600, EC 1.2.4.4). Catalysed by 2-oxoisovalerate dehydrogenase E1 component subunit alpha: BckdhA; 2-oxoisovalerate dehydrogenase E1 component subunit beta: BckdhB.
Links Thiamin diphosphate + 4-Methyl-2-oxopentanoate and 3-Methyl-1-hydroxybutyl-ThPP. 4-Methyl-2-oxopentanoate + Thiamin diphosphate <=> 3-Methyl-1-hydroxybutyl-ThPP + CO2 (R07601, EC 1.2.4.4). Catalysed by 2-oxoisovalerate dehydrogenase E1 component subunit alpha: BckdhA; 2-oxoisovalerate dehydrogenase E1 component subunit beta: BckdhB.
Links 3-Methyl-1-hydroxybutyl-ThPP + Enzyme N6-(lipoyl)lysine and Thiamin diphosphate + [Dihydrolipoyllysine-residue (2-methylpropanoyl)transferase] S-(3-methylbutanoyl)dihydrolipoyllysine. 3-Methyl-1-hydroxybutyl-ThPP + Enzyme N6-(lipoyl)lysine <=> [Dihydrolipoyllysine-residue (2-methylpropanoyl)transferase] S-(3-methylbutanoyl)dihydrolipoyllysine + Thiamin diphosphate (R07602, EC 1.2.4.4). Catalysed by 2-oxoisovalerate dehydrogenase E1 component subunit alpha: BckdhA; 2-oxoisovalerate dehydrogenase E1 component subunit beta: BckdhB.
Links Thiamin diphosphate + (S)-3-Methyl-2-oxopentanoic acid and 2-Methyl-1-hydroxybutyl-ThPP. (S)-3-Methyl-2-oxopentanoic acid + Thiamin diphosphate <=> 2-Methyl-1-hydroxybutyl-ThPP + CO2 (R07603, EC 1.2.4.4). Catalysed by 2-oxoisovalerate dehydrogenase E1 component subunit alpha: BckdhA; 2-oxoisovalerate dehydrogenase E1 component subunit beta: BckdhB.
Links 2-Methyl-1-hydroxybutyl-ThPP + Enzyme N6-(lipoyl)lysine and Thiamin diphosphate + [Dihydrolipoyllysine-residue (2-methylpropanoyl)transferase] S-(2-methylbutanoyl)dihydrolipoyllysine. 2-Methyl-1-hydroxybutyl-ThPP + Enzyme N6-(lipoyl)lysine <=> [Dihydrolipoyllysine-residue (2-methylpropanoyl)transferase] S-(2-methylbutanoyl)dihydrolipoyllysine + Thiamin diphosphate (R07604, EC 1.2.4.4). Catalysed by 2-oxoisovalerate dehydrogenase E1 component subunit alpha: BckdhA; 2-oxoisovalerate dehydrogenase E1 component subunit beta: BckdhB.
Thiamin diphosphate + 2-Oxoadipate => 4-Carboxy-1-hydroxybutyryl-ThPP. 2-Oxoadipate + Thiamin diphosphate <=> 4-Carboxy-1-hydroxybutyryl-ThPP + CO2 (R13166, EC 1.2.4.-). Catalysed by 2-oxoadipate dehydrogenase E1 component: 111597832.
4-Carboxy-1-hydroxybutyryl-ThPP + Enzyme N6-(lipoyl)lysine <=> [Dihydrolipoyllysine-residue succinyltransferase] S-glutaryldihydrolipoyllysine + Thiamin diphosphate (R13167, EC 1.2.4.-). Catalysed by 2-oxoadipate dehydrogenase E1 component: 111597832.
[Dihydrolipoyllysine-residue succinyltransferase] S-glutaryldihydrolipoyllysine => Enzyme N6-(dihydrolipoyl)lysine + Glutaryl-CoA. Glutaryl-CoA + Enzyme N6-(dihydrolipoyl)lysine <=> CoA + [Dihydrolipoyllysine-residue succinyltransferase] S-glutaryldihydrolipoyllysine (R02571, EC 2.3.1.61). Catalysed by 2-oxoglutarate dehydrogenase E2 component (dihydrolipoamide succinyltransferase): 111593603, 111593608.
[Dihydrolipoyllysine-residue succinyltransferase] S-succinyldihydrolipoyllysine => Succinyl-CoA + Enzyme N6-(dihydrolipoyl)lysine. Succinyl-CoA + Enzyme N6-(dihydrolipoyl)lysine <=> CoA + [Dihydrolipoyllysine-residue succinyltransferase] S-succinyldihydrolipoyllysine (R02570, EC 2.3.1.61). Catalysed by 2-oxoglutarate dehydrogenase E2 component (dihydrolipoamide succinyltransferase): 111593603, 111593608.
Lipoyl-AMP => Enzyme N6-(lipoyl)lysine. Lipoyl-AMP + Lipoyl-carrier protein E2 <=> Enzyme N6-(lipoyl)lysine + AMP (R12450). Catalysed by lipoyltransferase 1: Lipt1.

Name of this pathway: Lipoic acid metabolism - Drosophila hydei
KEGG pathway dhe00785
Class: Metabolism > Metabolism of cofactors and vitamins

Modules complete in this genome
Glycine cleavage system (M00621)
Pyruvate oxidation, pyruvate => acetyl-CoA (M00307)
Lipoic acid biosynthesis, eukaryotes, octanoyl-ACP => dihydrolipoyl-H (M00882)
Lipoic acid biosynthesis, animals and bacteria, octanoyl-ACP => dihydrolipoyl-H => dihydrolipoyl-E2 (M00883)
